A KEGG organism pathway
Organism: Nibricoccus aquaticus HZ-65 (Prokaryotes > Bacteria > Verrucomicrobiota > Nibricoccus)
Projected from a reference pathway through KEGG orthologs, so not all of it need apply to this organism.

## Reactions
  Cephalosporin C => Deacetylcephalosporin C. Cephalosporin C + H2O <=> Deacetylcephalosporin C + Acetate (R03062, EC 3.1.1.41). Catalysed by cephalosporin-C deacetylase: CMV30_19135, CMV30_14640.
  Penicillin => 6-Aminopenicillanate. Penicillin + H2O <=> Carboxylate + 6-Aminopenicillanate (R02170, EC 3.5.1.11). Catalysed by penicillin G amidase: CMV30_08105.

This pathway is Penicillin and cephalosporin biosynthesis - Nibricoccus aquaticus HZ-65.
KEGG pathway vbh00311
Class: Metabolism > Biosynthesis of other secondary metabolites
